Pathway: Wnt signaling pathway - Cyclopterus lumpus (lumpfish)
KEGG pathway clum04310
Organism: Cyclopterus lumpus (lumpfish) (Eukaryotes > Animals > Fishes > other Teleostei)
Projected from a reference pathway through KEGG orthologs, so not all of it need apply to this organism.
Class: Environmental Information Processing > Signal transduction

[Interactions and regulation (reference wiring, genes placed by orthology)]
rspo1 group (rspo1, rspo2, rspo3, 117727072 [RSPO3]) is linked to lgr4/lgr6/117726529 [LGR5] (relation type not given).
rspo1 group inhibits 117742675 [RNF43] and znrf3.
znrf3 inhibits fzd2 group (fzd2, fzd3a, fzd4, fzd8a, fzd5, fzd10, fzd9b, 117751714 [FZD3], 117746508 [FZD5_8], 117728161 [FZD6], 117743191 [FZD1_7]).
fzd2 group acts indirectly on dvl1a.
dvl1a inhibits gsk3ba.
dvl1a binds csnk2a2b group (csnk2a2b, csnk2b, 117728692 [CSNK2A], 117730608 [CSNK2A], 117745658 [CSNK2A], 117745009 [CSNK2B]).
gsk3ba binds gbp.
gsk3ba inhibits ctnnb1/117738892 [CTNNB1] by phosphorylation.
gbp binds dvl1a.
ctnnb1/117738892 [CTNNB1] activates tcf7 group (tcf7, tcf7l1b, tcf7l2, lef1, 117740101 [TCF7L1]).
tcf7 group induces expression of myca, june/jun, ccnd1 group (ccnd1, ccnd2b, ccnd2a, ccndx, ccnd3, 117732710 [CCND1]) and ppardb.
117742675 [RNF43] inhibits fzd2 group.
117733550 [PORCN] activates wnt3a group (wnt3a, wnt3, wnt4, wnt4b, wnt5b, wnt5a, wnt6b, wnt7ba, wnt7aa, wnt7ab, wnt9b, wnt9a, wnt10b, wnt10a, wnt11, wnt16, wnt1).
wnt3a group activates fzd2 group and lrp6/lrp5.
lrp6/lrp5 binds fzd2 group.
dand5 inhibits wnt3a group.
notum1a/notum2/notum1b inhibits wnt3a group.
sfrp1a group (sfrp1a, sfrp2, sfrp2l, frzb) inhibits wnt3a group and fzd2 group.
cxxc4 inhibits dvl1a.
prkacab group (prkacab, prkacba, prkacaa, prkacbb) binds psen1.
prkacab group inhibits gsk3ba.
prkacab group phosphorylates ctnnb1/117738892 [CTNNB1].
psen1 activates ctnnb1/117738892 [CTNNB1].
csnk1a1 binds axin1 group (axin1, 117737146 [AXIN1], 117733417 [AXIN2], 117735038 [AXIN2]) and ctnnb1/117738892 [CTNNB1].
axin1 group binds csnk1e/117735140 [CSNK1E], dvl1a, gsk3ba, apc2/apc and ctnnb1/117738892 [CTNNB1].
apc2/apc binds ctnnb1/117738892 [CTNNB1] and dvl1a.
lzts2a/117749164 [LZTS2] inhibits ctnnb1/117738892 [CTNNB1].
map3k7/117751516 [MAP3K7] phosphorylates nlk1/nlk2.
nlk1/nlk2 inhibits tcf7 group by phosphorylation.
sirt1 inhibits ctnnb1/117738892 [CTNNB1].
chd8 inhibits ctnnb1/117738892 [CTNNB1].
ruvbl1 binds tcf7 group and ctnnb1/117738892 [CTNNB1].
smad4a/117736424 [SMAD4]/si:dkey-222b8.1 activates tcf7 group.
ep300b group (ep300b, crebbpb, crebbpa, ep300a) binds tcf7 group.
sost inhibits lrp6/lrp5.
bambia activates lrp6/lrp5 and fzd2 group by binding.
bambia activates dvl1a.
apcdd1l/117746350 [APCDD1] inhibits wnt3a group and lrp6/lrp5.
nkd1/nkd2b/117739069 [NKD] activates dvl1a.
nkd1/nkd2b/117739069 [NKD] inhibits dvl1a.
dvl1a acts indirectly on rac2 group (rac2, rac3b, 117734495 [RAC1], 117748690 [RAC1]).
dvl1a binds 117746046 [VANGL] group (117746046 [VANGL], 117746064 [VANGL], 117747530 [VANGL], 117750548 [VANGL]) and prickle1b group (prickle1b, prickle2b, prickle1a, prickle3, 117733946 [PRICKLE]).
prickle1b group binds 117746046 [VANGL] group.
rac2 group activates mapk9 group (mapk9, mapk10, mapk8a, mapk8b).
senp2 inhibits dvl1a.
tp53 acts indirectly on siah1.
siah1 binds cacybp and ctnnb1/117738892 [CTNNB1].
cacybp binds skp1.
skp1 binds tbl1xr1b/tbl1x/117729454 [TBL1].
tbl1xr1b/tbl1x/117729454 [TBL1] binds apc2/apc.
tbl1xr1b/tbl1x/117729454 [TBL1] ubiquitinates ctnnb1/117738892 [CTNNB1].
apc2/apc binds skp1.
fbxw11a ubiquitinates ctnnb1/117738892 [CTNNB1].
fbxw11a binds skp1.
skp1 binds 117749841 [CUL1].
117749841 [CUL1] binds rbx1.
ctnnbip1 inhibits ctnnb1/117738892 [CTNNB1].
sox17 inhibits tcf7 group.
ctbp1 group (ctbp1, ctbp2a, ctbp2l, 117737375 [CTBP]) inhibits tcf7 group.
tle2b group (tle2b, tle2a, tle3a, 117728629 [GRO], 117736116 [GRO], 117736143 [GRO]) inhibits tcf7 group.
ctnnd2b/ctnnd2a inhibits tcf7 group.
rhoab group (rhoab, rhoaa, 117730678 [RHOA], 117730842 [RHOA], 117733461 [RHOA], 117733462 [RHOA]) acts indirectly on mapk9 group.
rhoab group dissociates from daam2/117725228 [DAAM]/117727246 [DAAM].
rhoab group activates rock2a/117727562 [ROCK2].
daam2/117725228 [DAAM]/117727246 [DAAM] binds dvl1a.
wnt11 activates fzd2 group.
fzd2 group binds gpc4, ror1/ror2 and ryk.
invs binds dvl1a.
wnt5b/wnt5a activates fzd2 group.
fzd2 group acts indirectly on plcb2 group (plcb2, plcb3, 117727266 [PLCB], 117727721 [PLCB], 117743988 [PLCB]).
plcb2 group is linked to camk2d2 group (camk2d2, camk2b1, camk2b2, camk2a, camk2g2, camk2d1, 117748632 [CAMK2]), ppp3cca group (ppp3cca, ppp3cb, ppp3ccb, ppp3ca, ppp3r1b, 117747723 [PPP3C], 117744259 [PPP3R]) and prkcaa group (prkcaa, prkcg, si:ch73-374l24.1, 117734944 [PRKCB], 117749433 [PRKCB]) via Calcium cation.
ppp3cca group dephosphorylates nfatc1 group (nfatc1, nfatc2a, nfatc3a, nfatc4, 117728254 [NFATC1], 117731309 [NFATC2], 117732055 [NFATC3]).

[Genes]
117733550: protein-serine O-palmitoleoyltransferase porcupine-like isoform X1 [K00181; EC 2.3.1.250]
wnt3a (117746561): wingless-type MMTV integration site family, member 3 [K00312]
wnt3 (117748949): wingless-type MMTV integration site family, member 3 [K00312]
wnt4 (117731366): wingless-type MMTV integration site family, member 4 [K00408]
wnt4b (117745505): wingless-type MMTV integration site family, member 4 [K00408]
wnt5b (117726105): wingless-type MMTV integration site family, member 5 [K00444]
wnt5a (117733701): wingless-type MMTV integration site family, member 5 [K00444]
wnt6b (117750470): wingless-type MMTV integration site family, member 6 [K00445]
wnt7ba (117726393): wingless-type MMTV integration site family, member 7 [K00572]
wnt7aa (117730920): wingless-type MMTV integration site family, member 7 [K00572]
wnt7ab (117733985): wingless-type MMTV integration site family, member 7 [K00572]
wnt9b (117735308): wingless-type MMTV integration site family, member 9 [K01064]
wnt9a (117746830): wingless-type MMTV integration site family, member 9 [K01064]
wnt10b (117733494): wingless-type MMTV integration site family, member 10 [K01357]
wnt10a (117750308): wingless-type MMTV integration site family, member 10 [K01357]
wnt11 (117743154): wingless-type MMTV integration site family, member 11 [K01384]
wnt16 (117726222): wingless-type MMTV integration site family, member 16 [K01558]
dand5 (117737235): cerberus 1 [K01645]
apc2 (117729325): adenomatous polyposis coli protein 2 [K02085]
apc (117740042): adenomatous polyposis coli protein isoform X1 [K02085]
117738892: catenin beta 1 [K02105]
ctnnb1 (117745083): catenin beta-1 [K02105]
axin1 (117735078): axin-1 [K02157]
117737146: axin-1-like [K02157]
sfrp1a (117736436): secreted frizzled-related protein 1 [K02166]
sfrp2 (117732010): secreted frizzled-related protein 2 [K02176]
sfrp2l (117741469): secreted frizzled-related protein 2 [K02176]
fzd2 (117735486): frizzled 2 [K02235]
fzd3a (117727031): frizzled 3 [K02329]
117751714: frizzled 3 [K02329]
dvl1a (117733296): segment polarity protein dishevelled homolog DVL-1 isoform X1 [K02353]
fzd4 (117741831): frizzled 4 [K02354]
117746508: frizzled 5/8 [K02375]
fzd8a (117749807): frizzled 5/8 [K02375]
fzd5 (117750581): frizzled 5/8 [K02375]
117728161: frizzled 6 [K02376]
117743191: frizzled-7-A-like [K02432]
tcf7 (117742499): transcription factor 7 isoform X1 [K02620]
prkcaa (117733655): protein kinase C, alpha, a [K02677; EC 2.7.11.13]
si:ch73-374l24.1 (117735288): protein kinase C alpha type isoform X1 [K02677; EC 2.7.11.13]
fzd10 (117736330): frizzled 9/10 [K02842]
fzd9b (117741064): frizzled 9/10 [K02842]
lrp6 (117726024): low-density lipoprotein receptor-related protein 6 [K03068]
lrp5 (117732175): low-density lipoprotein receptor-related protein 5 [K03068]
gsk3ba (117750245): glycogen synthase kinase-3 beta isoform X1 [K03083; EC 2.7.11.26]
skp1 (117743043): S-phase kinase-associated protein 1 [K03094]
gbp (117745835): frequently rearranged in advanced T-cell lymphomas 2 [K03096]
117728692: casein kinase II subunit alpha'-like [K03097; EC 2.7.11.1]
117730608: LOW QUALITY PROTEIN: casein kinase II subunit alpha-like [K03097; EC 2.7.11.1]
csnk2a2b (117732700): casein kinase II subunit alpha' isoform X1 [K03097; EC 2.7.11.1]
117745658: casein kinase II subunit alpha [K03097; EC 2.7.11.1]
csnk2b (117738964): casein kinase II subunit beta [K03115]
117745009: casein kinase II subunit beta [K03115]
wnt1 (117733495): wingless-type MMTV integration site family, member 1 [K03209]
nkd1 (117728339): naked cuticle [K03213]
117739069: naked cuticle [K03213]
nkd2b (117745407): naked cuticle [K03213]
cxxc4 (117735956): CXXC-type zinc finger protein 4 [K03344]
senp2 (117751242): sentrin-specific protease 2 isoform X1 [K03345; EC 3.4.22.68]
117749841: cullin 1 [K03347]
fbxw11a (117737302): F-box/WD repeat-containing protein 11a isoform X1 [K03362]
rbx1 (117735638): E3 ubiquitin-protein ligase RBX1 [K03868; EC 2.3.2.32]
117726529: leucine-rich repeat-containing G protein-coupled receptor 5 [K04308]
lgr4 (117749613): leucine-rich repeat-containing G protein-coupled receptor 4 [K04309]
prkacab (117729101): cAMP-dependent protein kinase catalytic subunit alpha [K04345; EC 2.7.11.11]
prkacba (117729746): protein kinase, cAMP-dependent, catalytic, beta a isoform X1 [K04345; EC 2.7.11.11]
prkacaa (117734821): protein kinase, cAMP-dependent, catalytic, alpha, genome duplicate a [K04345; EC 2.7.11.11]
prkacbb (117746316): protein kinase, cAMP-dependent, catalytic, beta b isoform X1 [K04345; EC 2.7.11.11]
ppp3cca (117735938): protein phosphatase 3, catalytic subunit, gamma isozyme, a isoform X1 [K04348; EC 3.1.3.16]
ppp3cb (117737855): serine/threonine-protein phosphatase 2B catalytic subunit beta isoform isoform X1 [K04348; EC 3.1.3.16]
ppp3ccb (117740567): protein phosphatase 3, catalytic subunit, gamma isozyme, b [K04348; EC 3.1.3.16]
ppp3ca (117742640): serine/threonine-protein phosphatase 2B catalytic subunit alpha isoform isoform X1 [K04348; EC 3.1.3.16]
117747723: serine/threonine-protein phosphatase 2B catalytic subunit alpha isoform [K04348; EC 3.1.3.16]
myca (117749293): transcriptional regulator Myc-A [K04377]
117733417: axin-2-like [K04385]
117735038: axin-2-like isoform X1 [K04385]
117734495: ras-related C3 botulinum toxin substrate 1 [K04392]
117748690: ras-related C3 botulinum toxin substrate 1-like [K04392]
map3k7 (117727180): mitogen-activated protein kinase kinase kinase 7 isoform X1 [K04427; EC 2.7.11.25]
117751516: mitogen-activated protein kinase kinase kinase 7-like [K04427; EC 2.7.11.25]
mapk9 (117737372): mitogen-activated protein kinase 9 [K04440; EC 2.7.11.24]
mapk10 (117740127): mitogen-activated protein kinase 10 isoform X1 [K04440; EC 2.7.11.24]
mapk8a (117743832): mitogen-activated protein kinase 8 isoform X1 [K04440; EC 2.7.11.24]
mapk8b (117748413): mitogen-activated protein kinase 8 isoform X1 [K04440; EC 2.7.11.24]
117728254: nuclear factor of activated T-cells, cytoplasmic 1-like [K04446]
nfatc1 (117739288): nuclear factor of activated T-cells, cytoplasmic 1 isoform X1 [K04446]
june (117740649): junE proto-oncogene, AP-1 transcription factor subunit [K04448]
jun (117746578): transcription factor AP-1 [K04448]
tp53 (117747715): cellular tumor antigen p53 [K04451]
nlk1 (117734626): nemo-like kinase, type 1 [K04468; EC 2.7.11.24]
nlk2 (117741179): serine/threonine-protein kinase NLK isoform X1 [K04468; EC 2.7.11.24]
tcf7l1b (117736417): transcription factor 7-like 1-B isoform X1 [K04490]
117740101: transcription factor 7-like 1-A [K04490]
tcf7l2 (117748491): LOW QUALITY PROTEIN: transcription factor 7-like 2 [K04491]
lef1 (117733594): lymphoid enhancer-binding factor 1 [K04492]
ctnnbip1 (117733774): beta-catenin-interacting protein 1 (inhibitor of beta-catenin and Tcf-4) [K04493]
chd8 (117746689): chromodomain-helicase-DNA-binding protein 8 isoform X1 [K04494; EC 5.6.2.-]
sox17 (117749643): transcription factor SOX-17 [K04495]
ctbp1 (117737291): C-terminal-binding protein 1 isoform X1 [K04496; EC 1.1.1.428]
117737375: C-terminal-binding protein 1 isoform X1 [K04496; EC 1.1.1.428]
ctbp2a (117744182): C-terminal-binding protein 2a isoform X1 [K04496; EC 1.1.1.428]
ctbp2l (117748773): LOW QUALITY PROTEIN: C-terminal binding protein 2, like [K04496; EC 1.1.1.428]
117728629: transducin-like enhancer protein 3-B isoform X1 [K04497]
tle2b (117729303): transducin-like enhancer protein 4 isoform X1 [K04497]
tle2a (117729664): transducin-like enhancer protein 2a isoform X1 [K04497]
tle3a (117732111): transducin-like enhancer protein 3-A isoform X1 [K04497]
117736116: transducin-like enhancer protein 4 [K04497]
117736143: transducin-like enhancer protein 1 [K04497]
ep300b (117735137): histone acetyltransferase p300 [K04498; EC 2.3.1.48]
crebbpb (117735162): CREB binding protein b [K04498; EC 2.3.1.48]
crebbpa (117740985): CREB-binding protein isoform X1 [K04498; EC 2.3.1.48]
ep300a (117749214): histone acetyltransferase p300 isoform X1 [K04498; EC 2.3.1.48]
ruvbl1 (117730486): ruvB-like 1 [K04499; EC 5.6.2.4]
117736424: mothers against decapentaplegic homolog 4 [K04501]
si:dkey-222b8.1 (117738600): mothers against decapentaplegic homolog 4 isoform X1 [K04501]
smad4a (117740108): mothers against decapentaplegic homolog 4a [K04501]
ccnd1 (117727345): G1/S-specific cyclin-D1 [K04503]
117732710: G1/S-specific cyclin-D1 [K04503]
ppardb (117732995): peroxisome proliferator-activated receptor delta b [K04504]
psen1 (117751364): presenilin 1 [K04505; EC 3.4.23.-]
siah1 (117732148): E3 ubiquitin-protein ligase Siah1 [K04506; EC 2.3.2.27]
cacybp (117746956): calcyclin binding protein [K04507]
117729454: F-box-like/WD repeat-containing protein TBL1XR1 isoform X1 [K04508]
tbl1xr1b (117746186): F-box-like/WD repeat-containing protein TBL1XR1b isoform X1 [K04508]
tbl1x (117750382): F-box-like/WD repeat-containing protein TBL1X [K04508]
117746046: vang-like protein 2 [K04510]
117746064: vang-like protein 1 isoform X1 [K04510]
117747530: vang-like protein 2 [K04510]
117750548: vang-like protein 1 [K04510]
prickle1b (117725980): prickle [K04511]
prickle2b (117730986): prickle [K04511]
prickle1a (117732172): prickle [K04511]
prickle3 (117733514): prickle [K04511]
117733946: prickle [K04511]
daam2 (117725157): disheveled-associated activator of morphogenesis 2 isoform X1 [K04512]
117725228: disheveled-associated activator of morphogenesis 1-like isoform X1 [K04512]
117727246: disheveled-associated activator of morphogenesis 1-like isoform X1 [K04512]
117730678: rho-related GTP-binding protein RhoA-B [K04513]
117730842: rho-related GTP-binding protein RhoC-like [K04513]
rhoab (117733369): rho-related GTP-binding protein RhoA-B [K04513]
117733461: rho-related GTP-binding protein RhoA-D [K04513]
117733462: rho-related GTP-binding protein RhoA-C-like [K04513]
rhoaa (117733905): rho-related GTP-binding protein RhoA-A [K04513]
camk2d2 (117731103): calcium/calmodulin-dependent protein kinase type II delta 2 chain isoform X1 [K04515; EC 2.7.11.17]
camk2b1 (117736189): calcium/calmodulin-dependent protein kinase (CaM kinase) II beta 1 isoform X1 [K04515; EC 2.7.11.17]
camk2b2 (117740184): calcium/calmodulin-dependent protein kinase type II subunit beta [K04515; EC 2.7.11.17]
camk2a (117742710): calcium/calmodulin-dependent protein kinase type II subunit alpha isoform X1 [K04515; EC 2.7.11.17]
camk2g2 (117743645): calcium/calmodulin-dependent protein kinase type II subunit gamma isoform X1 [K04515; EC 2.7.11.17]
camk2d1 (117747815): calcium/calmodulin-dependent protein kinase type II delta 1 chain isoform X1 [K04515; EC 2.7.11.17]
117748632: calcium/calmodulin-dependent protein kinase type II subunit gamma-like isoform X1 [K04515; EC 2.7.11.17]
celsr1a (117725964): cadherin EGF LAG seven-pass G-type receptor 1 [K04600]
celsr2 (117730650): cadherin EGF LAG seven-pass G-type receptor 2 [K04601]
celsr3 (117733273): cadherin EGF LAG seven-pass G-type receptor 3 [K04602]
ror1 (117729682): inactive tyrosine-protein kinase transmembrane receptor ROR1 [K05122; EC 2.7.10.1]
ror2 (117740758): tyrosine-protein kinase transmembrane receptor ROR2 [K05123; EC 2.7.10.1]
ryk (117729608): tyrosine-protein kinase RYK isoform X1 [K05128; EC 2.7.10.1]
plcb2 (117725449): 1-phosphatidylinositol 4,5-bisphosphate phosphodiesterase beta-2 [K05858; EC 3.1.4.11]
117727266: 1-phosphatidylinositol 4,5-bisphosphate phosphodiesterase beta-4-like isoform X1 [K05858; EC 3.1.4.11]
117727721: 1-phosphatidylinositol 4,5-bisphosphate phosphodiesterase beta-1-like [K05858; EC 3.1.4.11]
117743988: 1-phosphatidylinositol 4,5-bisphosphate phosphodiesterase beta-1 [K05858; EC 3.1.4.11]
plcb3 (117748011): 1-phosphatidylinositol 4,5-bisphosphate phosphodiesterase beta-3 [K05858; EC 3.1.4.11]
ppp3r1b (117733200): calcineurin subunit B type 1b [K06268]
117744259: calcineurin subunit B type 1-like [K06268]
rac2 (117730912): ras-related C3 botulinum toxin substrate 2 [K07860]
rac3b (117748311): ras-related C3 botulinum toxin substrate 3b [K07861]
gpc4 (117737716): glypican 4 [K08110]
lgr6 (117733433): leucine-rich repeat-containing G protein-coupled receptor 6 [K08399]
csnk1a1 (117737496): casein kinase I isoform X1 [K08957; EC 2.7.11.1]
117735140: casein kinase I [K08960; EC 2.7.11.1]
csnk1e (117748992): casein kinase I isoform X1 [K08960; EC 2.7.11.1]
ccnd2b (117726348): G1/S-specific cyclin-D2b isoform X1 [K10151]
ccnd2a (117732096): G1/S-specific cyclin-D2a isoform X1 [K10151]
ccndx (117734722): cyclin Dx [K10151]
ccnd3 (117730674): G1/S-specific cyclin-D3 [K10152]
bambia (117749862): BMP and activin membrane-bound inhibitor [K10162]
sirt1 (117744020): NAD-dependent protein deacetylase sirtuin-1 [K11411; EC 2.3.1.286]
117742675: E3 ubiquitin-protein ligase RNF43 [K15694; EC 2.3.2.27]
znrf3 (117736397): E3 ubiquitin-protein ligase ZNRF3 [K16273; EC 2.3.2.27]
sost (117748952): sclerostin [K16834]
117731309: nuclear factor of activated T-cells, cytoplasmic 2 [K17332]
nfatc2a (117733100): nuclear factor of activated T-cells, cytoplasmic 2 isoform X1 [K17332]
117732055: nuclear factor of activated T-cells, cytoplasmic 3-like [K17333]
nfatc3a (117748329): nuclear factor of activated T-cells, cytoplasmic 3 isoform X1 [K17333]
nfatc4 (117746601): nuclear factor of activated T-cells, cytoplasmic 4 [K17334]
117727562: rho-associated protein kinase 2-like [K17388; EC 2.7.11.39]
rock2a (117751367): rho-associated protein kinase 2 isoform X1 [K17388; EC 2.7.11.39]
rspo1 (117745905): R-spondin 1 [K19471]
invs (117745073): inversin [K19626]
117734944: protein kinase C beta type isoform X1 [K19662; EC 2.7.11.13]
117749433: protein kinase C beta type-like isoform X1 [K19662; EC 2.7.11.13]
prkcg (117745270): protein kinase C alpha type [K19663; EC 2.7.11.13]
notum1a (117735355): O-palmitoleoyl-L-serine hydrolase [K19882; EC 3.1.1.98]
notum2 (117735633): O-palmitoleoyl-L-serine hydrolase [K19882; EC 3.1.1.98]
notum1b (117737386): O-palmitoleoyl-L-serine hydrolase [K19882; EC 3.1.1.98]
ankrd6b (117727903): ankyrin repeat domain-containing protein 6b isoform X1 [K21435]
ankrd6a (117751526): ankyrin repeat domain-containing protein 6 [K21435]
ccn4a (117738635): cellular communication network factor 4a [K22471]
rspo2 (117728198): R-spondin 2 [K23097]
117727072: R-spondin 3 [K23098]
rspo3 (117745086): R-spondin 3 [K23098]
cby1 (117748806): protein chibby 1 [K23402]
ctnnd2b (117746309): catenin delta-2 [K23491]
ctnnd2a (117749496): catenin delta-2 [K23491]
117728634: mothers against decapentaplegic homolog 3 [K23605]
smad3b (117731879): mothers against decapentaplegic homolog 3b isoform X1 [K23605]
frzb (117751012): secreted frizzled-related protein 3 [K25481]
ccdc88c (117751299): protein Daple [K25811]
apcdd1l (117730945): protein APCDD1 [K25812]
117746350: protein APCDD1 [K25812]
lzts2a (117744382): leucine zipper putative tumor suppressor 2 [K26471]
117749164: leucine zipper putative tumor suppressor 2 [K26471]
